PpGpp biosynthesis in Pseudomonas aeruginosa PAO1

Class: Purine metabolism. Proteins placed by automatic annotation (unreviewed entries).

Sub-pathway: ppGpp from GDP
Step 1 of 1: guanosine-3',5'-bis(diphosphate) 3'-diphosphatase (EC 3.1.7.2). Genes: spoT (PA5338, Q9HTM0)
  guanosine 3',5'-bis(diphosphate) + H2O = GDP + diphosphate + H(+) [RHEA:14253]
